Organism: Eubacterium minutum ATCC 700079, genome GCA_003433295.1 (Clostridia); 1 of 3 orthologous groups of one pathway present.

- ThrC, Threonine synthase (COG0498; EC 4.2.3.1): AXF21_00315 (ASS40531.1, 494 aa)
  O-phospho-L-homoserine + H2O = L-threonine + phosphate
Not found in this genome: ThrB (COG0083), SrkA (COG2334)

Pathway or system: Threonine biosynthesis.
